Organism: Alternaria atra. Proteins placed by automatic annotation (unreviewed entries).

Sub-pathway: prephenate from chorismate
Step 1 of 1: chorismate mutase (EC 5.4.99.5). Genes: ALTATR162_LOCUS6525 (A0A8J2N2N0)
  chorismate = prephenate [RHEA:13897]

Pathway: prephenate biosynthesis (metabolic intermediate biosynthesis) in Alternaria atra.
